# Protein homeostasis > ubiquitin-proteasome system > ubiquitin-fold protein deconjugation > RUB deconjugation > COP9 signalosome complex > component CSN7

Organism: Zea mays
Source: MapMan bin assignment (PLAZA 5.0)

Genes assigned to this bin (3):
- Zm00001eb090100
- LOC100191376 (COP9 signalosome complex subunit 7)
- LOC100284717 (COP9 signalosome complex subunit 7)

Identifier: 19.2.3.3.1.7
Parent bin: Protein homeostasis > ubiquitin-proteasome system > ubiquitin-fold protein deconjugation > RUB deconjugation > COP9 signalosome complex
